7,8-dihydroneopterin triphosphate biosynthesis in Lysobacter antibioticus

Class: Cofactor biosynthesis. Proteins placed by automatic annotation (unreviewed entries).

Sub-pathway: 7,8-dihydroneopterin triphosphate from GTP
Step 1 of 1: GTP cyclohydrolase I (EC 3.5.4.16). Genes: folE (LA76x_0089, A0A0S2DUG6), folE2 (LA76x_3291, A0A0S2FCZ9)
  GTP + H2O = 7,8-dihydroneopterin 3'-triphosphate + formate + H(+) [RHEA:17473]
